Pathway: Glycerolipid metabolism - Phyllobacterium zundukense
KEGG pathway pht00561
Organism: Phyllobacterium zundukense (Prokaryotes > Bacteria > Alphaproteobacteria > Phyllobacterium)
Projected from a reference pathway through KEGG orthologs, so not all of it need apply to this organism.
Class: Metabolism > Lipid metabolism

[Reactions]
* 1-Acyl-sn-glycerol 3-phosphate => Phosphatidate. Phosphatidate + CoA <=> 1-Acyl-sn-glycerol 3-phosphate + Acyl-CoA (R02241, EC 2.3.1.51). Catalysed by 1-acyl-sn-glycerol-3-phosphate acyltransferase: BLM14_02180.
* Glycerol => sn-Glycerol 3-phosphate. ATP + Glycerol <=> ADP + sn-Glycerol 3-phosphate (R00847, EC 2.7.1.30). Catalysed by glycerol kinase: BLM14_16790.
* Acyl phosphate + sn-Glycerol 3-phosphate => 1-Acyl-sn-glycerol 3-phosphate. Acyl phosphate + sn-Glycerol 3-phosphate <=> 1-Acyl-sn-glycerol 3-phosphate + Orthophosphate (R12241, EC 2.3.1.275). Catalysed by acyl phosphate:glycerol-3-phosphate acyltransferase: BLM14_10210.
* 1,2-Diacyl-sn-glycerol => Phosphatidate. ATP + 1,2-Diacyl-sn-glycerol <=> ADP + Phosphatidate (R02240, EC 2.7.1.107). Catalysed by diacylglycerol kinase (ATP): BLM14_06190.
* 1,2-Diacyl-sn-glycerol => 1,2-Diacyl-3-alpha-D-glucosyl-sn-glycerol. UDP-glucose + 1,2-Diacyl-sn-glycerol <=> UDP + 1,2-Diacyl-3-alpha-D-glucosyl-sn-glycerol (R10850, EC 2.4.1.337). Catalysed by 1,2-diacylglycerol 3-alpha-glucosyltransferase/glucuronosyltransferase: BLM14_06230.
* Glycerone => Glycerone phosphate. ATP + Glycerone <=> ADP + Glycerone phosphate (R01011, EC 2.7.1.29). Catalysed by glycerone kinase: BLM14_28625.
* Glycerone => Glycerone phosphate. Phosphoenolpyruvate + Glycerone <=> Pyruvate + Glycerone phosphate (R01012, EC 2.7.1.121). Catalysed by phosphoenolpyruvate---glycerone phosphotransferase subunit DhaK: BLM14_28595; phosphoenolpyruvate---glycerone phosphotransferase subunit DhaL: BLM14_28620; phosphoenolpyruvate---glycerone phosphotransferase subunit DhaM: BLM14_28615.
* D-Glyceraldehyde <=> D-Glycerate. D-Glyceraldehyde + NAD+ + H2O <=> D-Glycerate + NADH + H+ (R01752, EC 1.2.1.3). Catalysed by aldehyde dehydrogenase (NAD+): BLM14_07945, BLM14_08100, BLM14_14350, BLM14_20655, BLM14_23400.
* D-Glycerate => 2-Phospho-D-glycerate. D-Glycerate + ATP <=> 2-Phospho-D-glycerate + ADP (R08572, EC 2.7.1.165). Catalysed by glycerate 2-kinase: BLM14_14500.
* Acyl-[acyl-carrier protein] => Acyl phosphate. Acyl-[acyl-carrier protein] + Orthophosphate <=> Acyl phosphate + Acyl-carrier protein (R12240, EC 2.3.1.274). Catalysed by phosphate acyltransferase: BLM14_10820.
